Organism: Humibacillus xanthopallidus. Proteins placed by automatic annotation (unreviewed entries).

Sub-pathway: 2-hydroxy-3-oxobutyl phosphate from D-ribulose 5-phosphate
Step 1 of 1: 3,4-dihydroxy-2-butanone-4-phosphate synthase (EC 4.1.99.12); GTP cyclohydrolase II (EC 3.5.4.25). Genes: ribA (FBY41_3667, A0A543HJ11)
  D-ribulose 5-phosphate = (2S)-2-hydroxy-3-oxobutyl phosphate + formate + H(+) [RHEA:18457]
  GTP + 4 H2O = 2,5-diamino-6-hydroxy-4-(5-phosphoribosylamino)-pyrimidine + formate + 2 phosphate + 3 H(+) [RHEA:23704]

Sub-pathway: 5-amino-6-(D-ribitylamino)uracil from GTP
Step 1 of 4: GTP cyclohydrolase II (EC 3.5.4.25). Genes: ribA (FBY41_1708, A0A543HTK5)
  GTP + 4 H2O = 2,5-diamino-6-hydroxy-4-(5-phosphoribosylamino)-pyrimidine + formate + 2 phosphate + 3 H(+) [RHEA:23704]
Step 2 of 4: diaminohydroxyphosphoribosylaminopyrimidine deaminase (EC 3.5.4.26); 5-amino-6-(5-phosphoribosylamino)uracil reductase (EC 1.1.1.193). Genes: FBY41_3669 (A0A543HJ10)
  2,5-diamino-6-hydroxy-4-(5-phosphoribosylamino)-pyrimidine + H2O + H(+) = 5-amino-6-(5-phospho-D-ribosylamino)uracil + NH4(+) [RHEA:21868]
  5-amino-6-(5-phospho-D-ribitylamino)uracil + NADP(+) = 5-amino-6-(5-phospho-D-ribosylamino)uracil + NADPH + H(+) [RHEA:17845]

Sub-pathway: riboflavin from 2-hydroxy-3-oxobutyl phosphate and 5-amino-6-(D-ribitylamino)uracil
Step 1 of 2: 6,7-dimethyl-8-ribityllumazine synthase (EC 2.5.1.78). Genes: ribH (FBY41_3666, A0A543HIX8)
  (2S)-2-hydroxy-3-oxobutyl phosphate + 5-amino-6-(D-ribitylamino)uracil = 6,7-dimethyl-8-(1-D-ribityl)lumazine + phosphate + 2 H2O + H(+) [RHEA:26152]

Pathway: riboflavin biosynthesis (cofactor biosynthesis) in Humibacillus xanthopallidus.
